Pathway: Lipopolysaccharide biosynthesis - Morganella morganii
KEGG pathway mmk00540
Organism: Morganella morganii (Prokaryotes > Bacteria > Enterobacteria > Morganella)
The steps and any description are KEGG's general ones. This genome's genes are matched to them by orthology.
Class: Metabolism > Glycan biosynthesis and metabolism

Lipopolysaccharide (LPS) is the major component of the outer membrane of Gram-negative bacteria consisting of three domains: a hydrophobic anchor called lipid A, a non-repeating core oligosaccharide (OS) and a repetitive glycan polymer called O-antigen or O-polysaccharide (O-PS). The enzymes for the biosynthesis of lipid A are well conserved among Gram-negative bacterial species. The core OS connecting lipid A with O-antigen is divided into inner and outer parts. Five core types, K-12 and R1-R4, are identified in Escherichia coli, with the common inner part composed of Kdo (ketodeoxyoctulosonic acid) and Hep (heptose) residues and the outer part made of various sugar residues. O-antigen is the most variable part used for serotyping of pathogenic Escherichia coli, where about 170 types are known. All three domains are involved in toxicity, pathogenicity, antimicrobial resistance and other activities.

KDO2-lipid A biosynthesis, Raetz pathway, LpxL-LpxM type (module M00060, complete in this genome):
1. UDP-N-acetyl-alpha-D-glucosamine => UDP-3-O-(3-hydroxytetradecanoyl)-N-acetylglucosamine. (3R)-3-Hydroxytetradecanoyl-[acyl-carrier protein] + UDP-N-acetyl-alpha-D-glucosamine <=> Acyl-carrier protein + UDP-3-O-(3-hydroxytetradecanoyl)-N-acetylglucosamine (R04567, EC 2.3.1.129). Catalysed by UDP-N-acetylglucosamine acyltransferase: MU9_946.
2. UDP-3-O-(3-hydroxytetradecanoyl)-N-acetylglucosamine => UDP-3-O-(3-hydroxytetradecanoyl)-D-glucosamine. UDP-3-O-(3-hydroxytetradecanoyl)-N-acetylglucosamine + H2O <=> UDP-3-O-(3-hydroxytetradecanoyl)-D-glucosamine + Acetate (R04587, EC 3.5.1.108). Catalysed by UDP-3-O-[3-hydroxymyristoyl] N-acetylglucosamine deacetylase: MU9_3052.
3. UDP-3-O-(3-hydroxytetradecanoyl)-D-glucosamine => UDP-2,3-bis(3-hydroxytetradecanoyl)glucosamine. UDP-3-O-(3-hydroxytetradecanoyl)-D-glucosamine + (3R)-3-Hydroxytetradecanoyl-[acyl-carrier protein] <=> UDP-2,3-bis(3-hydroxytetradecanoyl)glucosamine + Acyl-carrier protein (R04550, EC 2.3.1.191). Catalysed by UDP-3-O-[3-hydroxymyristoyl] glucosamine N-acyltransferase: MU9_944.
4. UDP-2,3-bis(3-hydroxytetradecanoyl)glucosamine => Lipid X. UDP-2,3-bis(3-hydroxytetradecanoyl)glucosamine + H2O <=> UMP + Lipid X (R04549, EC 3.6.1.54). Catalysed by UDP-2,3-diacylglucosamine hydrolase: MU9_3183.
5. UDP-2,3-bis(3-hydroxytetradecanoyl)glucosamine + Lipid X => Lipid A disaccharide. UDP-2,3-bis(3-hydroxytetradecanoyl)glucosamine + Lipid X <=> UDP + Lipid A disaccharide (R04606, EC 2.4.1.182). Catalysed by lipid-A-disaccharide synthase: MU9_947.
6. Lipid A disaccharide => 2,3,2'3'-Tetrakis(3-hydroxytetradecanoyl)-D-glucosaminyl-1,6-beta-D-glucosamine 1,4'-bisphosphate. ATP + Lipid A disaccharide <=> ADP + 2,3,2'3'-Tetrakis(3-hydroxytetradecanoyl)-D-glucosaminyl-1,6-beta-D-glucosamine 1,4'-bisphosphate (R04657, EC 2.7.1.130). Catalysed by tetraacyldisaccharide 4'-kinase: MU9_1537.
7. 2,3,2'3'-Tetrakis(3-hydroxytetradecanoyl)-D-glucosaminyl-1,6-beta-D-glucosamine 1,4'-bisphosphate => 3-Deoxy-D-manno-octulosonyl-lipid IV(A). 2,3,2'3'-Tetrakis(3-hydroxytetradecanoyl)-D-glucosaminyl-1,6-beta-D-glucosamine 1,4'-bisphosphate + CMP-3-deoxy-D-manno-octulosonate <=> 3-Deoxy-D-manno-octulosonyl-lipid IV(A) + CMP (R04658, EC 2.4.99.12). Catalysed by 3-deoxy-D-manno-octulosonic-acid transferase: MU9_539.
8. 3-Deoxy-D-manno-octulosonyl-lipid IV(A) => KDO2-lipid IVA. 3-Deoxy-D-manno-octulosonyl-lipid IV(A) + CMP-3-deoxy-D-manno-octulosonate <=> KDO2-lipid IVA + CMP (R05074, EC 2.4.99.13). Catalysed by 3-deoxy-D-manno-octulosonic-acid transferase: MU9_539.
9. KDO2-lipid IVA => Lauroyl-KDO2-lipid IV(A). Dodecanoyl-[acyl-carrier protein] + KDO2-lipid IVA <=> Lauroyl-KDO2-lipid IV(A) + Acyl-carrier protein (R05146, EC 2.3.1.241). Catalysed by Kdo2-lipid IVA lauroyltransferase/acyltransferase: MU9_1741.
10. Lauroyl-KDO2-lipid IV(A) => KDO2-lipid A. Tetradecanoyl-[acp] + Lauroyl-KDO2-lipid IV(A) <=> KDO2-lipid A + Acyl-carrier protein (R05075, EC 2.3.1.243). Catalysed by lauroyl-Kdo2-lipid IVA myristoyltransferase: MU9_2024.

Further reactions:
* Undecaprenyl phosphate alpha-L-Ara4N + 2,3,2'3'-Tetrakis(3-hydroxytetradecanoyl)-D-glucosaminyl-1,6-beta-D-glucosamine 1,4'-bisphosphate => Lipid IIA. Undecaprenyl phosphate alpha-L-Ara4N + 2,3,2'3'-Tetrakis(3-hydroxytetradecanoyl)-D-glucosaminyl-1,6-beta-D-glucosamine 1,4'-bisphosphate <=> Lipid IIA + di-trans,poly-cis-Undecaprenyl phosphate (R09773, EC 2.4.2.43). Catalysed by 4-amino-4-deoxy-L-arabinose transferase: MU9_2431, MU9_2434.
* Lipid IIA => Lipid IIB. Palmitoylphosphatidylcholine + Lipid IIA <=> 2-Acyl-sn-glycero-3-phosphocholine + Lipid IIB (R12206, EC 2.3.1.251). Catalysed by lipid IVA palmitoyltransferase: MU9_2523.
* 2,3,2'3'-Tetrakis(3-hydroxytetradecanoyl)-D-glucosaminyl-1,6-beta-D-glucosamine 1,4'-bisphosphate => Lipid IVB. Palmitoylphosphatidylcholine + 2,3,2'3'-Tetrakis(3-hydroxytetradecanoyl)-D-glucosaminyl-1,6-beta-D-glucosamine 1,4'-bisphosphate <=> 2-Acyl-sn-glycero-3-phosphocholine + Lipid IVB (R12187, EC 2.3.1.251). Catalysed by lipid IVA palmitoyltransferase: MU9_2523.
* Undecaprenyl phosphate alpha-L-Ara4N + Lipid IVB => Lipid IIB. Undecaprenyl phosphate alpha-L-Ara4N + Lipid IVB <=> Lipid IIB + di-trans,poly-cis-Undecaprenyl phosphate (R12207, EC 2.4.2.43). Catalysed by 4-amino-4-deoxy-L-arabinose transferase: MU9_2431, MU9_2434.
* Deacyl-lipid IVA => Deacyl-lipid IVB. Palmitoylphosphatidylcholine + Deacyl-lipid IVA <=> 2-Acyl-sn-glycero-3-phosphocholine + Deacyl-lipid IVB (R12200, EC 2.3.1.251). Catalysed by lipid IVA palmitoyltransferase: MU9_2523.
* KDO2-lipid IVA => (9Z)-Hexadec-9-enoyl-KDO2-lipid IV(A). Hexadecenoyl-[acyl-carrier protein] + KDO2-lipid IVA <=> (9Z)-Hexadec-9-enoyl-KDO2-lipid IV(A) + Acyl-carrier protein (R10906, EC 2.3.1.242). Catalysed by KDO2-lipid IV(A) palmitoleoyltransferase: MU9_1856, MU9_2673.
* (9Z)-Hexadec-9-enoyl-KDO2-lipid IV(A) => Palmitoleoyl-myristoyl-KDO2-lipid A. Tetradecanoyl-[acp] + (9Z)-Hexadec-9-enoyl-KDO2-lipid IV(A) <=> Palmitoleoyl-myristoyl-KDO2-lipid A + Acyl-carrier protein (R12197, EC 2.3.1.243). Catalysed by lauroyl-Kdo2-lipid IVA myristoyltransferase: MU9_2024.
* Undecaprenyl phosphate alpha-L-Ara4N + KDO2-lipid A => alpha-Kdo-(2->4)-alpha-Kdo-(2->6)-[4-P-L-Ara4N]-lipid A. KDO2-lipid A + Undecaprenyl phosphate alpha-L-Ara4N <=> alpha-Kdo-(2->4)-alpha-Kdo-(2->6)-[4-P-L-Ara4N]-lipid A + di-trans,poly-cis-Undecaprenyl phosphate (R09781, EC 2.4.2.43). Catalysed by 4-amino-4-deoxy-L-arabinose transferase: MU9_2431, MU9_2434.
* KDO2-lipid A => KDO2-lipid A 1-diphosphate. di-trans,poly-cis-Undecaprenyl diphosphate + KDO2-lipid A <=> di-trans,poly-cis-Undecaprenyl phosphate + KDO2-lipid A 1-diphosphate (R11186, EC 2.7.4.29). Catalysed by Kdo2-lipid A phosphotransferase: MU9_2759.
* KDO2-lipid A => PEtN-KDO2-lipid A. Phosphatidylethanolamine + KDO2-lipid A <=> 1,2-Diacyl-sn-glycerol + PEtN-KDO2-lipid A (R11204, EC 2.7.8.42). Catalysed by KDO II ethanolaminephosphotransferase: MU9_3457.
* KDO2-lipid A => C16-KDO2-lipid A. Palmitoylphosphatidylcholine + KDO2-lipid A <=> 2-Acyl-sn-glycero-3-phosphocholine + C16-KDO2-lipid A (R12211, EC 2.3.1.251). Catalysed by lipid IVA palmitoyltransferase: MU9_2523.
* D-Arabinose 5-phosphate => 3-Deoxy-D-manno-octulosonate 8-phosphate. 3-Deoxy-D-manno-octulosonate 8-phosphate + Orthophosphate <=> Phosphoenolpyruvate + D-Arabinose 5-phosphate + H2O (R03254, EC 2.5.1.55). Catalysed by 2-dehydro-3-deoxyphosphooctonate aldolase (KDO 8-P synthase): MU9_1994.
* 3-Deoxy-D-manno-octulosonate 8-phosphate => 3-Deoxy-D-manno-octulosonate. 3-Deoxy-D-manno-octulosonate 8-phosphate + H2O <=> 3-Deoxy-D-manno-octulosonate + Orthophosphate (R03350, EC 3.1.3.45). Catalysed by 3-deoxy-D-manno-octulosonate 8-phosphate phosphatase (KDO 8-P phosphatase): MU9_3353.
* 3-Deoxy-D-manno-octulosonate => CMP-3-deoxy-D-manno-octulosonate. CTP + 3-Deoxy-D-manno-octulosonate <=> Diphosphate + CMP-3-deoxy-D-manno-octulosonate (R03351, EC 2.7.7.38). Catalysed by 3-deoxy-manno-octulosonate cytidylyltransferase (CMP-KDO synthetase): MU9_1540.
* Sedoheptulose 7-phosphate <=> D-glycero-beta-D-manno-Heptose 7-phosphate (R05645, EC 5.3.1.28). Catalysed by D-sedoheptulose 7-phosphate isomerase: MU9_1265.
* D-glycero-beta-D-manno-Heptose 7-phosphate => D-glycero-beta-D-manno-Heptose 1,7-bisphosphate. ATP + D-glycero-beta-D-manno-Heptose 7-phosphate <=> ADP + D-glycero-beta-D-manno-Heptose 1,7-bisphosphate (R05646, EC 2.7.1.167). Catalysed by D-beta-D-heptose 7-phosphate kinase / D-beta-D-heptose 1-phosphate adenosyltransferase: MU9_868.
* D-glycero-beta-D-manno-Heptose 1,7-bisphosphate => D-glycero-beta-D-manno-Heptose 1-phosphate. D-glycero-beta-D-manno-Heptose 1,7-bisphosphate + H2O <=> D-glycero-beta-D-manno-Heptose 1-phosphate + Orthophosphate (R05647, EC 3.1.3.82). Catalysed by D-glycero-D-manno-heptose 1,7-bisphosphate phosphatase: MU9_960.
* D-glycero-beta-D-manno-Heptose 1-phosphate => ADP-D-glycero-beta-D-manno-heptose. ATP + D-glycero-beta-D-manno-Heptose 1-phosphate <=> Diphosphate + ADP-D-glycero-beta-D-manno-heptose (R05644, EC 2.7.7.70). Catalysed by D-beta-D-heptose 7-phosphate kinase / D-beta-D-heptose 1-phosphate adenosyltransferase: MU9_868.
* ADP-D-glycero-beta-D-manno-heptose <=> ADP-L-glycero-beta-D-manno-heptose (R05176, EC 5.1.3.20). Catalysed by ADP-L-glycero-D-manno-heptose 6-epimerase: MU9_546.
* Sedoheptulose 7-phosphate <=> D-glycero-alpha-D-manno-Heptose 7-phosphate (R09769, EC 5.3.1.28). Catalysed by D-sedoheptulose 7-phosphate isomerase: MU9_1265.
* D-glycero-alpha-D-manno-Heptose 1,7-bisphosphate => D-glycero-alpha-D-manno-Heptose 1-phosphate. D-glycero-alpha-D-manno-Heptose 1,7-bisphosphate + H2O <=> D-glycero-alpha-D-manno-Heptose 1-phosphate + Orthophosphate (R09771, EC 3.1.3.83). Catalysed by D-glycero-D-manno-heptose 1,7-bisphosphate phosphatase: MU9_960.
* Octadecanoyl-[acyl-carrier protein] + H. pylori KDO2-lipid IVA <=> Stearoyl-KDO2-lipid IVA + Acyl-carrier protein (R12193, EC 2.3.1.-). Catalysed by Kdo2-lipid IVA lauroyltransferase/acyltransferase: MU9_1741.
* D-Arabinose 5-phosphate <=> D-Ribulose 5-phosphate (R01530, EC 5.3.1.13). Catalysed by arabinose-5-phosphate isomerase: MU9_3352.
* 3-Deoxy-D-manno-octulosonyl-lipid IV(A) + CMP-3-deoxy-D-manno-octulosonate <=> Di[3-deoxy-D-manno-octulosonyl]-lipid IV(A) + CMP (R06285, EC 2.4.99.13). Catalysed by 3-deoxy-D-manno-octulosonic-acid transferase: MU9_539.

Other genes on the map:
* MU9_544: Lipopolysaccharide heptosyltransferase I [K02841; EC 2.4.99.23]
* MU9_545: ADP-heptose--lipooligosaccharide heptosyltransferase II [K02843; EC 2.4.99.24]
* MU9_540: Lipopolysaccharide heptosyltransferase III [K02849; EC 2.4.99.25]
* MU9_2479: Glycosyltransferase [K19354; EC 2.4.1.-]
* MU9_541: UDP-glucose (heptosyl) LPS alpha1,3-glucosyltransferase WaaG [K02844; EC 2.4.1.-]
* MU9_1878: Lipopolysaccharide 1,6-galactosyltransferase [K02840; EC 2.4.1.-]
* MU9_535: O-antigen ligase [K02847; EC 2.4.99.26]

Modules complete in this genome:
* KDO2-lipid A biosynthesis, Raetz pathway, LpxL-LpxM type (M00060)
